Transport, Outer Membrane Porin in Legionella worsleiensis ATCC 49508
Subsystem of EMBL GEMs Legionella worsleiensis ATCC 49508, a genome-scale metabolic model of Legionella worsleiensis ATCC 49508. It holds 75 reactions and 4 genes.
The model file names no subsystems; reactions are grouped by the subsystem or pathway that their identifiers have in BiGG, VMH, KEGG or MetaCyc, so a group may be only a fragment of its pathway.

1. 4-aminobutyrate transport via diffusion (extracellular to periplasm) (ABUTtex)
   4-Aminobutanoate [extracellular space] <=> 4-Aminobutanoate [periplasm]

2. Acetate transport via diffusion (extracellular to periplasm) (ACtex)
   Acetate [extracellular space] <=> Acetate [periplasm]
   Genes: WP_058493044.1 or WP_058494069.1

3. Adenine transport via diffusion (extracellular to periplasm) (ADEtex)
   Adenine [extracellular space] <=> Adenine [periplasm]

4. Agmatine transport via diffusion (extracellular to periplasm) (AGMtex)
   Agmatine [extracellular space] <=> Agmatine [periplasm]

5. Aminoimidazole riboside transport via diffusion extracellular to periplasm (AIRStex)
   Aminoimidazole-riboside [extracellular space] <=> Aminoimidazole-riboside [periplasm]

6. D-alanyl-D-alanine (DalaDala) transport via diffusion (extracellular to periplasm) (ALAALAtex)
   D-Alanyl-D-alanine [extracellular space] <=> D-Alanyl-D-alanine [periplasm]

7. AMP transport via diffusion (extracellular to periplasm) (AMPtex)
   AMP [extracellular space] <=> AMP [periplasm]

8. GlcNAc-anhMurNAc transport via diffusion (extracellular to periplasm) (ANHGMtex)
   N-Acetyl-D-glucosamine(anhydrous)N-Acetylmuramic acid [extracellular space] <=> N-Acetyl-D-glucosamine(anhydrous)N-Acetylmuramic acid [periplasm]

9. L-asparagine transport via diffusion (extracellular to periplasm) (ASNtex)
   L-Asparagine [extracellular space] <=> L-Asparagine [periplasm]

10. Arsenite transport via diffusion (extracellular to periplasm) (ASO3tex)
   Arsenite [extracellular space] <=> Arsenite [periplasm]

11. Butyrate transport via diffusion (extracellular to periplasm) (BUTtex)
   Butyrate (n-C4:0) [extracellular space] <=> Butyrate (n-C4:0) [periplasm]
   Genes: WP_058493044.1 or WP_058494069.1

12. Calcium (Ca+2) transport via diffusion (extracellular to periplasm) (CA2tex), EC 3.6.3.8
   Calcium [extracellular space] <=> Calcium [periplasm]
   Genes: WP_058493044.1 or WP_058494069.1

13. Cadmium (Cd+2) transport via diffusion (extracellular to periplasm) (CD2tex)
   Cadmium [extracellular space] <=> Cadmium [periplasm]
   Genes: WP_058493044.1 or WP_058494069.1

14. Chloride (Cl-1) transport via diffusion (extracellular to periplasm) (CLtex)
   Chloride [extracellular space] <=> Chloride [periplasm]
   Genes: WP_058493044.1 or WP_058494069.1

15. CMP transport via diffusion (extracellular to periplasm) (CMPtex)
   CMP [extracellular space] <=> CMP [periplasm]

16. CO2 transport via diffusion (extracellular to periplasm) (CO2tex)
   CO2 [extracellular space] <=> CO2 [periplasm]
   Genes: WP_058493044.1 or WP_058494069.1

17. Cobalt (Co+2) transport via diffusion (extracellular to periplasm) (COBALT2tex)
   Co2+ [extracellular space] <=> Co2+ [periplasm]
   Genes: WP_058493044.1 or WP_058494069.1

18. Copper (Cu+2) transport via diffusion (extracellular to periplasm) (CU2tex)
   Cu2+ [extracellular space] <=> Cu2+ [periplasm]
   Genes: WP_058493044.1 or WP_058494069.1

19. L-cysteine transport via diffusion (extracellular to periplasm) (CYStex)
   L-Cysteine [extracellular space] <=> L-Cysteine [periplasm]

20. DAMP transport via diffusion (extracellular to periplasm) (DAMPtex)
   DAMP [extracellular space] <=> DAMP [periplasm]

21. D-arabinose transport via diffusion (extracellular to periplasm) (DARBtex)
   D Arabinose [extracellular space] <=> D Arabinose [periplasm]
   Genes: WP_058491757.1

22. Decanoate transport via diffusion (extracellular to periplasm) (DCAtex)
   Decanoate (n-C10:0) [extracellular space] <=> Decanoate (n-C10:0) [periplasm]

23. DCMP transport via diffusion (extracellular to periplasm) (DCMPtex)
   DCMP [extracellular space] <=> DCMP [periplasm]

24. DGMP transport via diffusion (extracellular to periplasm) (DGMPtex)
   DGMP [extracellular space] <=> DGMP [periplasm]

25. Deoxyguanosine transport via diffusion (extracellular to periplasm) (DGSNtex)
   Deoxyguanosine [extracellular space] <=> Deoxyguanosine [periplasm]

26. DTMP transport via diffusion (extracellular to periplasm) (DTMPtex)
   DTMP [extracellular space] <=> DTMP [periplasm]

27. Ethanol transport via diffusion (extracellular to periplasm) (ETOHtex)
   Ethanol [extracellular space] <=> Ethanol [periplasm]
   Genes: WP_058493044.1 or WP_058494069.1

28. Iron (II) transport via diffusion (extracellular to periplasm) (FE2tex)
   Fe2+ [extracellular space] <=> Fe2+ [periplasm]
   Genes: WP_058493044.1 or WP_058494069.1

29. Iron (III) transport via diffusion (extracellular to periplasm) (FE3tex)
   Fe3+ [extracellular space] <=> Fe3+ [periplasm]
   Genes: WP_058493044.1 or WP_058494069.1

30. Formate transport via diffusion (extracellular to periplasm) (FORtex)
   Formate [extracellular space] <=> Formate [periplasm]
   Genes: WP_058493044.1 or WP_058494069.1

31. Fumarate transport via diffusion (extracellular to periplasm) (FUMtex)
   Fumarate [extracellular space] <=> Fumarate [periplasm]

32. Glycero-3-phosphocholine transport via diffusion (extracellular to periplasm) (G3PCtex)
   Sn-Glycero-3-phosphocholine [extracellular space] <=> Sn-Glycero-3-phosphocholine [periplasm]

33. Glycero-3-phospho-1-inositol transport via diffusion (extracellular to periplasm) (G3PItex)
   Sn-Glycero-3-phospho-1-inositol [extracellular space] <=> Sn-Glycero-3-phospho-1-inositol [periplasm]

34. Glycerophosphserine transport via diffusion (extracellular to periplasm) (G3PStex)
   Glycerophosphoserine [extracellular space] <=> Glycerophosphoserine [periplasm]

35. D-glucuronat transport via diffusion (extracellular to periplasm) (GLCURtex)
   D-Glucuronate [extracellular space] <=> D-Glucuronate [periplasm]
   Genes: WP_058493044.1 or WP_058494069.1

36. L-glutamine transport via diffusion (extracellular to periplasm) (GLNtex)
   L-Glutamine [extracellular space] <=> L-Glutamine [periplasm]

37. Glycerol-2-phosphate transport via diffusion (extracellular to periplasm) (GLYC2Ptex)
   Glycerol 2-phosphate [extracellular space] <=> Glycerol 2-phosphate [periplasm]

38. D-glycerate transport via diffusion (extracellular to periplasm) (GLYCAtex)
   (R)-Glycerate [extracellular space] <=> (R)-Glycerate [periplasm]

39. Glycerol transport via diffusion (extracellular to periplasm) (GLYCtex)
   Glycerol [extracellular space] <=> Glycerol [periplasm]
   Genes: WP_058493044.1 or WP_058494069.1

40. GMP transport via diffusion (extracellular to periplasm) (GMPtex)
   GMP [extracellular space] <=> GMP [periplasm]

41. H2O transport via diffusion (extracellular to periplasm) (H2Otex)
   H2O [extracellular space] <=> H2O [periplasm]
   Genes: WP_058492608.1 or WP_058493044.1 or WP_058494069.1 (can also be spontaneous)

42. Hydrogen transport via diffusion (extracellular to periplasm) (H2tex)
   H2 [extracellular space] <=> H2 [periplasm]
   Genes: WP_058493044.1 or WP_058494069.1

43. 3-(3-hydroxyphenyl)propionate transport via diffusion (extracellular to periplasm) (HPPPNtex)
   3-(3-hydroxy-phenyl)propionate [extracellular space] <=> 3-(3-hydroxy-phenyl)propionate [periplasm]

44. Proton transport via diffusion (extracellular to periplasm) (Htex)
   H+ [extracellular space] <=> H+ [periplasm]
   Genes: WP_058493044.1 or WP_058494069.1

45. Hexanoate transport via diffusion (extracellular to periplasm) (HXAtex)
   Hexanoate (n-C6:0) [extracellular space] <=> Hexanoate (n-C6:0) [periplasm]

46. Hypoxanthine transport via diffusion (extracellular to periplasm) (HYXNtex)
   Hypoxanthine [extracellular space] <=> Hypoxanthine [periplasm]
   Genes: WP_058493044.1 or WP_058494069.1

47. L-isoleucine transport via diffusion (extracellular to periplasm) (ILEtex)
   L-Isoleucine [extracellular space] <=> L-Isoleucine [periplasm]
   Genes: WP_058493044.1 or WP_058494069.1

48. IMP transport via diffusion (extracellular to periplasm) (IMPtex)
   IMP [extracellular space] <=> IMP [periplasm]

49. Potassium transport via diffusion (extracellular to periplasm) (Ktex)
   Potassium [extracellular space] <=> Potassium [periplasm]
   Genes: WP_058493044.1 or WP_058494069.1

50. Lactose transport via diffusion (extracellular to periplasm) (LCTStex)
   Lactose [extracellular space] <=> Lactose [periplasm]

51. L-leucine transport via diffusion (extracellular to periplasm) (LEUtex)
   L-Leucine [extracellular space] <=> L-Leucine [periplasm]
   Genes: WP_058493044.1 or WP_058494069.1

52. L-lysine transport via diffusion (extracellular to periplasm) (LYStex)
   L-Lysine [extracellular space] <=> L-Lysine [periplasm]
   Genes: WP_058493044.1 or WP_058494069.1

53. Malate transport via diffusion (extracellular to periplasm) (MALtex)
   L-Malate [extracellular space] <=> L-Malate [periplasm]

54. Methanol transport via diffusion (extracellular to periplasm) (MEOHtex)
   Methanol [extracellular space] <=> Methanol [periplasm]
   Genes: WP_058493044.1 or WP_058494069.1

55. Magnesium (Mg+2) transport via diffusion (extracellular to periplasm) (MG2tex)
   Magnesium [extracellular space] <=> Magnesium [periplasm]
   Genes: WP_058493044.1 or WP_058494069.1

56. Manganese (Mn+2) transport via diffusion (extracellular to periplasm) (MNtex)
   Mn2+ [extracellular space] <=> Mn2+ [periplasm]
   Genes: WP_058493044.1 or WP_058494069.1

57. Sodium transport via diffusion (extracellular to periplasm) (NAtex)
   Sodium [extracellular space] <=> Sodium [periplasm]
   Genes: WP_058493044.1 or WP_058494069.1

58. Ammonia transport via diffusion (extracellular to periplasm) (NH4tex)
   Ammonium [extracellular space] <=> Ammonium [periplasm]
   Genes: WP_058493044.1 or WP_058494069.1 (can also be spontaneous)

59. Nickel transport via diffusion (extracellular to periplasm) (NI2tex)
   Nickel [extracellular space] <=> Nickel [periplasm]
   Genes: WP_058493044.1 or WP_058494069.1

60. Nitrite transport via diffusion (extracellular to periplasm) (NO2tex)
   Nitrite [extracellular space] <=> Nitrite [periplasm]
   Genes: WP_058493044.1 or WP_058494069.1

61. Nitrate transport via diffusion (extracellular to periplasm) (NO3tex)
   Nitrate [extracellular space] <=> Nitrate [periplasm]
   Genes: WP_058493044.1 or WP_058494069.1

62. Oxaloacetate transport via diffusion extracellular to periplasm (OAAtex), EC 5.3.2.2
   Oxaloacetate [extracellular space] <=> Oxaloacetate [periplasm]

63. Octanoate transport via diffusion (extracellular to periplasm) (OCTAtex)
   Octanoate (n-C8:0) [extracellular space] <=> Octanoate (n-C8:0) [periplasm]

64. Ornithine transport via diffusion (extracellular to periplasm) (ORNtex)
   Ornithine [extracellular space] <=> Ornithine [periplasm]

65. Orotate transport via diffusion (extracellular to periplasm) (OROTtex)
   Orotate [extracellular space] <=> Orotate [periplasm]

66. Phosphate transport via diffusion (extracellular to periplasm) (PItex)
   Phosphate [extracellular space] <=> Phosphate [periplasm]
   Genes: WP_058493044.1 or WP_058494069.1

67. Propionate transport via diffusion (PPAtex)
   Propionate (n-C3:0) [extracellular space] <=> Propionate (n-C3:0) [periplasm]
   Genes: WP_058493044.1 or WP_058494069.1

68. L-Prolinylglycine transport via diffusion (extracellular to periplasm) (PROGLYtex)
   L-Prolinylglycine [extracellular space] <=> L-Prolinylglycine [periplasm]

69. Pyruvate transport via diffusion (extracellular to periplasm) (PYRtex)
   Pyruvate [extracellular space] <=> Pyruvate [periplasm]
   Genes: WP_058493044.1 or WP_058494069.1

70. Sulfate transport via diffusion (extracellular to periplasm) (SO4tex)
   Sulfate [extracellular space] <=> Sulfate [periplasm]
   Genes: WP_058493044.1 or WP_058494069.1

71. Succinate transport via diffusion (extracellular to periplasm) (SUCCtex)
   Succinate [extracellular space] <=> Succinate [periplasm]

72. UMP transport via diffusion (extracellular to periplasm) (UMPtex)
   UMP [extracellular space] <=> UMP [periplasm]

73. L-valine transport via diffusion (extracellular to periplasm) (VALtex)
   L-Valine [extracellular space] <=> L-Valine [periplasm]
   Genes: WP_058493044.1 or WP_058494069.1

74. XMP transport via diffusion (extracellular to periplasm) (XMPtex)
   Xanthosine 5'-phosphate [extracellular space] <=> Xanthosine 5'-phosphate [periplasm]

75. Zinc (Zn+2) transport via diffusion (extracellular to periplasm) (Zn2tex)
   Zinc [extracellular space] <=> Zinc [periplasm]
   Genes: WP_058493044.1 or WP_058494069.1